Nicotinate and nicotinamide metabolism - Metabacillus sp. B2-18
KEGG pathway mebz00760
Organism: Metabacillus sp. B2-18 (Prokaryotes > Bacteria > Bacilli > Metabacillus)
Derived from the reference map by orthology, which does not show that the pathway is active here.
Class: Metabolism > Metabolism of cofactors and vitamins

NAD biosynthesis, aspartate => quinolinate => NAD (module M00115, complete in this genome):
(1) L-Aspartate => Iminoaspartate. L-Aspartate + Oxygen <=> Iminoaspartate + Hydrogen peroxide (R00481, EC 1.4.3.16). Catalysed by L-aspartate oxidase: nadB (LPC09_18200).
(2) Iminoaspartate => Quinolinate. Quinolinate + 2 H2O + Orthophosphate <=> Iminoaspartate + Glycerone phosphate (R04292, EC 2.5.1.72). Catalysed by quinolinate synthase: nadA (LPC09_18190).
(3) Quinolinate => Nicotinate D-ribonucleotide. Nicotinate D-ribonucleotide + Diphosphate + CO2 <=> Quinolinate + 5-Phospho-alpha-D-ribose 1-diphosphate (R03348, EC 2.4.2.19). Catalysed by nicotinate-nucleotide pyrophosphorylase (carboxylating): nadC (LPC09_18195).
(4) Nicotinate D-ribonucleotide <=> Deamino-NAD+. ATP + Nicotinate D-ribonucleotide <=> Diphosphate + Deamino-NAD+ (R03005, EC 2.7.7.18). Catalysed by nicotinate-nucleotide adenylyltransferase: LPC09_17860.
(5) Deamino-NAD+ => NAD+. ATP + Deamino-NAD+ + Ammonia <=> AMP + Diphosphate + NAD+ (R00189, EC 6.3.1.5). Catalysed by NAD+ synthase: nadE (LPC09_10625).

Further reactions:
- Nicotinate D-ribonucleotide <=> Nicotinate. Nicotinate D-ribonucleotide + Diphosphate + ADP + Orthophosphate <=> Nicotinate + 5-Phospho-alpha-D-ribose 1-diphosphate + ATP + H2O + H+ (R01724, EC 6.3.4.21). Catalysed by nicotinate phosphoribosyltransferase: LPC09_10630.
- Nicotinate D-ribonucleotide => Nicotinate D-ribonucleoside. Nicotinate D-ribonucleotide + H2O <=> Nicotinate D-ribonucleoside + Orthophosphate (R03346, EC 3.1.3.5). Catalysed by 5'-nucleotidase: LPC09_14995, LPC09_25110.
- Nicotinate D-ribonucleoside <=> Nicotinate. Nicotinate D-ribonucleoside + Orthophosphate <=> Nicotinate + alpha-D-Ribose 1-phosphate + H+ (R02295, EC 2.4.2.1). Catalysed by purine-nucleoside phosphorylase: LPC09_16550, LPC09_23015; purine-nucleoside phosphorylase: deoD (LPC09_15300).
- Nicotinamide D-ribonucleotide <=> NAD+. ATP + Nicotinamide D-ribonucleotide <=> Diphosphate + NAD+ (R00137, EC 2.7.7.18). Catalysed by nicotinate-nucleotide adenylyltransferase: LPC09_17860.
- NAD+ => NADP+. ATP + NAD+ <=> ADP + NADP+ (R00104, EC 2.7.1.23). Catalysed by NAD+ kinase: LPC09_04900, LPC09_18995.
- Nicotinamide D-ribonucleotide => Nicotinamide-beta-riboside. Nicotinamide D-ribonucleotide + H2O <=> Nicotinamide-beta-riboside + Orthophosphate (R02323, EC 3.1.3.5). Catalysed by 5'-nucleotidase: LPC09_14995, LPC09_25110.
- Nicotinamide-beta-riboside <=> Nicotinamide. Nicotinamide-beta-riboside + Orthophosphate <=> Nicotinamide + alpha-D-Ribose 1-phosphate (R02294, EC 2.4.2.1). Catalysed by purine-nucleoside phosphorylase: LPC09_16550, LPC09_23015; purine-nucleoside phosphorylase: deoD.

Modules complete in this genome:
- NAD biosynthesis, aspartate => quinolinate => NAD (M00115)
